FMN biosynthesis in Pseudidiomarina marina

Class: Cofactor biosynthesis. Proteins placed by automatic annotation (unreviewed entries).

Sub-pathway: FMN from riboflavin (ATP route)
Step 1 of 1: riboflavin kinase (EC 2.7.1.26); FAD synthase (EC 2.7.7.2). Genes: CWI76_05435 (A0A432YL53)
  riboflavin + ATP = FMN + ADP + H(+) [RHEA:14357]
  FMN + ATP + H(+) = FAD + diphosphate [RHEA:17237]
